3-deoxy-D-manno-octulosonate biosynthesis in Roseinatronobacter bogoriensis subsp. barguzinensis

Class: Carbohydrate biosynthesis. Proteins placed by automatic annotation (unreviewed entries).

Sub-pathway: 3-deoxy-D-manno-octulosonate from D-ribulose 5-phosphate
Step 2 of 3: 3-deoxy-8-phosphooctulonate synthase (EC 2.5.1.55). Genes: kdsA (BG454_02765, A0A2K8K609)
  D-arabinose 5-phosphate + phosphoenolpyruvate + H2O = 3-deoxy-alpha-D-manno-2-octulosonate-8-phosphate + phosphate [RHEA:14053]
